Organism: Mus musculus
Source: Rat Genome Database disease ontology annotations
Evidence codes: ISO sequence orthology

Genes annotated directly (2):
- H2-T23 (histocompatibility 2, T region locus 23): ISO from CTD PMID:16538176
- H2-Q1 (histocompatibility 2, Q region locus 1): ISO from CTD PMID:16538176

Disease: parapsoriasis
The term applied to a group of relatively uncommon inflammatory, maculopapular, scaly eruptions of unknown etiology and resistant to conventional treatment. Eruptions are both psoriatic and lichenoid in appearance, but the diseases are distinct from psoriasis, lichen planus, or other recognized dermatoses. Proposed nomenclature divides parapsoriasis into two distinct subgroups, PITYRIASIS LICHENOIDES and parapsoriasis en plaques (small- and large-plaque parapsoriasis).
Identifier: DOID:9088
Synonyms: digitate dermatoses; Digitate Dermatosis; Maculopapular Erythroderma; Maculopapular Erythrodermas; Parakeratosis Variegata; Parapsoriases
Parent terms: is a psoriasis; is a Papulosquamous Skin Diseases
